L-lysine biosynthesis via AAA pathway in Flavobacterium salmonis

Class: Amino-acid biosynthesis. Proteins placed by automatic annotation (unreviewed entries).

Sub-pathway: L-lysine from L-alpha-aminoadipate (fungal route)
Step 3 of 3: saccharopine dehydrogenase (NAD(+), L-lysine-forming) (EC 1.5.1.7). Genes: FLAT13_02068 (A0A6V6YXD7)
  L-saccharopine + NAD(+) + H2O = L-lysine + 2-oxoglutarate + NADH + H(+) [RHEA:12440]
